Pyruvate metabolism in Glaciecola sp. (strain 4H-3-7+YE-5)
Subsystem of Path2Models BMID000000140999, a genome-scale metabolic model of Glaciecola sp. (strain 4H-3-7+YE-5). It holds 42 reactions and 69 genes.
The model assigns no subsystems; reactions are grouped by the KEGG pathway of their KEGG reaction, so a group may be only a fragment of its pathway. Arrows are two-way because the pipeline did not curate directions.

- CoA + acetoacetyl-CoA(4-) ⇌ 2 acetyl-CoA(4-) in the intracellular. Acetyl-CoA:acetyl-CoA C-acetyltransferase (EC 2.3.1.16, 2.3.1.9), encoded by Glaag_1403 or Glaag_2028 or Glaag_3896.
- dihydrolipoylprotein + acetyl-CoA(4-) ⇌ CoA + [Dihydrolipoyllysine-residue acetyltransferase] S-acetyldihydrolipoyllysine in the intracellular. acetyl-CoA:enzyme N6-(dihydrolipoyl)lysine S-acetyltransferase (EC 2.3.1.12), encoded by Glaag_0999 or Glaag_0998 or Glaag_1000.
- H(+) + [Dihydrolipoyllysine-residue acetyltransferase] S-acetyldihydrolipoyllysine + Thiamine diphosphate ⇌ 2-Hydroxyethyl-ThPP + Enzyme N6-(lipoyl)lysine in the intracellular. R03270 (EC 1.2.4.1), encoded by Glaag_1000 or Glaag_0998 or Glaag_0999.
- H(+) + H(+) + pyruvate + Thiamine diphosphate ⇌ CO(2) + 2-Hydroxyethyl-ThPP in the intracellular. pyruvate:thiamin diphosphate acetaldehydetransferase (decarboxylating) (EC 1.2.4.1, 2.2.1.6, 4.1.1.1), encoded by Glaag_1000 or Glaag_0695 or Glaag_0696 or Glaag_3828 or Glaag_0998 or Glaag_0999.
- CO(2) + ADP + phosphoenolpyruvate ⇌ ATP + oxaloacetate in the intracellular. ATP:oxaloacetate carboxy-lyase (transphosphorylating;phosphoenolpyruvate-forming) (EC 4.1.1.49), encoded by Glaag_2402 or Glaag_0678 or MetaCyc_GH3Q_2458_MONOMER.
- H(+) + NADH(2-) + oxaloacetate ⇌ NAD(+) + (S)-malate in the intracellular. (S)-malate:NAD+ oxidoreductase (EC 1.1.1.299, 1.1.1.37, 1.1.1.38), encoded by Glaag_0615.
- H2O + fumarate(2-) ⇌ (S)-malate in the intracellular. (S)-malate hydro-lyase (fumarate-forming) (EC 4.2.1.2), encoded by Glaag_2211 or Glaag_2704 or MetaCyc_GH3Q_2265_MONOMER.
- NAD(+) + (S)-malate ⇌ NADH(2-) + CO(2) + pyruvate in the intracellular. (S)-malate:NAD+ oxidoreductase (decarboxylating) (EC 1.1.1.38, 1.1.1.39, 1.1.1.40, 4.1.1.3), encoded by Glaag_0739 or Glaag_4065 or MetaCyc_GH3Q_637_MONOMER.
- H(+) + oxaloacetate + phosphate ⇌ CO(2) + H2O + phosphoenolpyruvate in the intracellular. phosphate:oxaloacetate carboxy-lyase (adding phosphate;phosphoenolpyruvate-forming) (EC 4.1.1.31), encoded by Glaag_0678 or Glaag_2402.
- H(+) + oxaloacetate ⇌ CO(2) + pyruvate in the intracellular. oxaloacetate carboxy-lyase (pyruvate-forming) (EC 1.1.1.38, 1.1.1.40, 4.1.1.-, 4.1.1.3), encoded by Glaag_1315 or Glaag_1316 or Glaag_1317 or MetaCyc_GH3Q_1352_MONOMER or MetaCyc_GH3Q_1353_MONOMER.
- CO(2) + pyruvate + NADPH ⇌ NADP(+) + (S)-malate in the intracellular. (S)-Malate:NADP+ oxidoreductase(oxaloacetate-decarboxylating) (EC 1.1.1.38, 1.1.1.39, 1.1.1.40, 4.1.1.3), encoded by Glaag_4065 or MetaCyc_GH3Q_637_MONOMER.
- H2O + acetyl-CoA(4-) + glyoxylate ⇌ H(+) + CoA + (S)-malate in the intracellular. acetyl-CoA:glyoxylate C-acetyltransferase (thioester-hydrolysing, carboxymethyl-forming) (EC 2.3.3.9, 4.1.3.2), encoded by Glaag_3191 or MetaCyc_GH3Q_3262_MONOMER.
- H(+) + oxaloacetate + NADPH ⇌ NADP(+) + (S)-malate in the intracellular. (S)-malate:NADP+ oxidoreductase (EC 1.1.1.299, 1.1.1.82), encoded by Glaag_0615 or MetaCyc_GH3Q_637_MONOMER.
- H2O + NADP(+) + acetaldehyde ⇌ 2 H(+) + acetate + NADPH in the intracellular. Acetaldehyde:NADP+ oxidoreductase (EC 1.2.1.3, 1.2.1.4, 1.2.1.5), encoded by Glaag_1861.
- H2O + acetaldehyde + NAD(+) ⇌ 2 H(+) + NADH(2-) + acetate in the intracellular. Acetaldehyde:NAD+ oxidoreductase (EC 1.17.1.4, 1.2.1.18, 1.2.1.19, 1.2.1.21, 1.2.1.22, 1.2.1.24, 1.2.1.28, 1.2.1.3, 1.2.1.31, 1.2.1.32, 1.2.1.36, 1.2.1.39, 1.2.1.41, 1.2.1.46, 1.2.1.47, 1.2.1.48, 1.2.1.5, 1.2.1.69, 1.2.1.8, 1.5.1.12), encoded by Glaag_1861 or MetaCyc_GH3Q_1569_MONOMER or MetaCyc_GH3Q_1718_MONOMER or MetaCyc_GH3Q_1912_MONOMER or MetaCyc_GH3Q_1950_MONOMER or MetaCyc_GH3Q_2076_MONOMER or MetaCyc_GH3Q_3905_MONOMER or MetaCyc_GH3Q_4234_MONOMER.
- H(+) + acetate + ATP ⇌ diphosphate(3-) + acetyl AMP in the intracellular. ATP:acetate adenylyltransferase (EC 6.2.1.1), encoded by Glaag_0597.
- H(+) + AMP + acetyl-CoA(4-) ⇌ CoA + acetyl AMP in the intracellular. acetyl adenylate:CoA acetyltransferase (EC 6.2.1.1), encoded by Glaag_0597.
- CO(2) + phosphoenolpyruvate + phosphate ⇌ diphosphate(3-) + oxaloacetate in the intracellular. diphosphate:oxaloacetate carboxy-lyase (transphosphorylating;phosphoenolpyruvate-forming) (EC 4.1.1.38), encoded by MetaCyc_GH3Q_2458_MONOMER.
- H(+) + oxaloacetate + GTP ⇌ CO(2) + GDP(2-) + phosphoenolpyruvate in the intracellular. GTP:oxaloacetate carboxy-lyase (adding GTP;phosphoenolpyruvate-forming) (EC 4.1.1.32), encoded by Glaag_0678 or Glaag_2402 or MetaCyc_GH3Q_2458_MONOMER.
- H(+) + CO(2) + reduced ferredoxin + acetyl-CoA(4-) ⇌ CoA + oxidized ferredoxin + pyruvate in the intracellular. pyruvate:ferredoxin 2-oxidoreductase (CoA-acetylating) (EC 1.2.7.-, 1.2.7.1), encoded by Glaag_0998 or Glaag_0999 or Glaag_1000.
- pyruvate + ATP ⇌ H(+) + ADP + phosphoenolpyruvate in the intracellular. ATP:pyruvate 2-O-phosphotransferase (EC 2.7.1.40), encoded by Glaag_3440 or Glaag_1202 or Glaag_1699 or MetaCyc_GH3Q_3517_MONOMER.
- H2O + pyruvate + ATP ⇌ 2 H(+) + AMP + phosphoenolpyruvate + phosphate in the intracellular. ATP:pyruvate,water phosphotransferase (EC 2.7.9.2), encoded by Glaag_1699 or Glaag_3440 or MetaCyc_GH3Q_1745_MONOMER.
- pyruvate + ribonucleoside triphosphate ⇌ ribonucleoside diphosphate + phosphoenolpyruvate in the intracellular. NTP:pyruvate O2-phosphotransferase (EC 2.7.1.40), encoded by Glaag_3440 or Glaag_1699.
- H(+) + CO(2) + phosphoenolpyruvate + IDP ⇌ ITP(3-) + oxaloacetate in the intracellular. ITP:oxaloacetate carboxy-lyase (adding ITP; phosphoenolpyruvate-forming) (EC 4.1.1.32, 4.1.1.49), encoded by Glaag_0678 or Glaag_2402.
- pyruvate + ATP + bicarbonate ⇌ H(+) + oxaloacetate + ADP + phosphate in the intracellular. Pyruvate:carbon-dioxide ligase (ADP-forming) (EC 6.4.1.1), encoded by Glaag_1315 or Glaag_1316 or Glaag_1317 or MetaCyc_GH3Q_102_MONOMER.
- H2O + methylglyoxal + NAD(+) ⇌ 2 H(+) + NADH(2-) + pyruvate in the intracellular. pyruvaldehyde:NAD+ oxidoreductase (EC 1.2.1.22, 1.2.1.23, 1.2.1.8), encoded by Glaag_1899.
- H(+) + NADH(2-) + Enzyme N6-(lipoyl)lysine ⇌ dihydrolipoylprotein + NAD(+) in the intracellular. enzyme N6-(dihydrolipoyl)lysine:NAD+ oxidoreductase (EC 1.8.1.4), encoded by Glaag_0998 or Glaag_1782 or Glaag_1783 or Glaag_2230 or Glaag_2231 or Glaag_2232 or Glaag_0999 or Glaag_1000.
- H(+) + NADH(2-) + pyruvate ⇌ (R)-lactate + NAD(+) in the intracellular. (R)-Lactate:NAD+ oxidoreductase (EC 1.1.1.28), encoded by Glaag_2173 or MetaCyc_GH3Q_2227_MONOMER.
- H(+) + (R)-lactate + glutathione ⇌ (R)-S-lactoylglutathionate(1-) + H2O in the intracellular. (R)-S-Lactoylglutathione hydrolase (EC 3.1.2.6), encoded by Glaag_1881 or MetaCyc_GH3Q_1932_MONOMER.
- methylglyoxal + glutathione ⇌ (R)-S-lactoylglutathionate(1-) in the intracellular. (R)-S-Lactoylglutathione methylglyoxal-lyase (isomerizing) (EC 4.4.1.5), encoded by Glaag_1639 or Glaag_2994 or MetaCyc_GH3Q_1667_MONOMER or MetaCyc_GH3Q_1684_MONOMER or MetaCyc_GH3Q_3058_MONOMER.
- H2O + NAD(+) + (R)-lactaldehyde ⇌ 2 H(+) + NADH(2-) + (R)-lactate in the intracellular. (R)-Lactaldehyde:NAD+ 2-oxidoreductase (EC 1.2.1.21, 1.2.1.23), no gene assigned.
- H2O + (S)-lactaldehyde + NAD(+) ⇌ 2 H(+) + NADH(2-) + (S)-lactate in the intracellular. (S)-lactaldehyde:NAD+ oxidoreductase (EC 1.2.1.-, 1.2.1.21, 1.2.1.22), encoded by Glaag_1899.
- H(+) + NADH(2-) + pyruvate ⇌ (S)-lactate + NAD(+) in the intracellular. (S)-Lactate:NAD+ oxidoreductase (EC 1.1.1.27), encoded by MetaCyc_GH3Q_637_MONOMER.
- H(+) + NADH(2-) + methylglyoxal ⇌ NAD(+) + (R)-lactaldehyde in the intracellular. (R)-Lactaldehyde:NAD+ oxidoreductase (EC 1.1.1.21, 1.1.1.78, 1.1.1.79), encoded by Glaag_2946.
- H(+) + NADH(2-) + acetyl-CoA(4-) ⇌ CoA + acetaldehyde + NAD(+) in the intracellular. acetaldehyde:NAD+ oxidoreductase (CoA-acetylating) (EC 1.2.1.10), encoded by MetaCyc_GH3Q_1569_MONOMER or MetaCyc_GH3Q_1718_MONOMER or MetaCyc_GH3Q_1912_MONOMER or MetaCyc_GH3Q_1950_MONOMER or MetaCyc_GH3Q_2076_MONOMER or MetaCyc_GH3Q_3905_MONOMER or MetaCyc_GH3Q_4234_MONOMER.
- CoA + pyruvate ⇌ acetyl-CoA(4-) + formate in the intracellular. Acetyl-CoA:formate C-acetyltransferase (EC 1.97.1.4, 2.3.1.54), encoded by Glaag_0998 or Glaag_0999 or Glaag_1000.
- H2O + acetyl-CoA(4-) + 3-methyl-2-oxobutanoate ⇌ H(+) + CoA + (2S)-2-isopropylmalate(2-) in the intracellular. acetyl-CoA:3-methyl-2-oxobutanoate C-acetyltransferase (thioester-hydrolysing, carboxymethyl-forming) (EC 2.3.3.13, 4.1.3.12), encoded by Glaag_1085 or Glaag_1488 or MetaCyc_GH3Q_1113_MONOMER or MetaCyc_GH3Q_1533_MONOMER.
- H(+) + malonyl-CoA(5-) + ADP + phosphate ⇌ acetyl-CoA(4-) + ATP + bicarbonate in the intracellular. Acetyl-CoA:carbon-dioxide ligase (ADP-forming) (EC 6.4.1.2), encoded by Glaag_0095 or Glaag_0096 or Glaag_2724 or Glaag_3138.
- CoA + acetate + ATP ⇌ acetyl-CoA(4-) + ADP + phosphate in the intracellular. Acetate:CoA ligase (ADP-forming) (EC 6.2.1.13), encoded by Glaag_0597.
- CoA + acetyl phosphate(2-) ⇌ acetyl-CoA(4-) + phosphate in the intracellular. acetyl-CoA:phosphate acetyltransferase (EC 2.3.1.8), no gene assigned.
- acetyl phosphate(2-) + ADP ⇌ acetate + ATP in the intracellular. ATP:acetate phosphotransferase (EC 2.7.2.1, 2.7.2.15), no gene assigned.
- succinate(2-) + Ubiquinone ⇌ Ubiquinol + fumarate(2-) in the intracellular. Succinate:ubiquinone oxidoreductase (EC 1.3.5.1), encoded by Glaag_1778 or Glaag_1779 or Glaag_1780 or Glaag_1781.